Carbohydrate-active enzymes of one genome, by CAZy family (locus or protein name [GenBank protein]).
Glycoside Hydrolases (GH) in 26 proteins; GlycosylTransferases (GT) in 14 proteins; Carbohydrate Esterases (CE) in 1 proteins; Carbohydrate-Binding Modules (CBM) in 8 proteins

GH2
  K9E38_03050 [UQA87848.1]
GH13
  K9E38_05360 [UQA87993.1]
  K9E38_03745 [UQA86714.1]
  K9E38_03555 [UQA87940.1]
  K9E38_03655 [UQA86696.1]
GH13+CBM25+CBM41+CBM41+CBM48+GH13
  K9E38_01940 (PulA) [UQA87960.1]
GH20
  K9E38_00120 [UQA87323.1]
GH25
  K9E38_01920 [UQA87648.1]
  K9E38_00940 [UQA87470.1]
GH29
  K9E38_03055 [UQA87849.1]
GH31
  K9E38_04705 [UQA86887.1]
  K9E38_03775 [UQA86720.1]
GH33
  K9E38_03465 [UQA87975.1]
GH36
  K9E38_02060 [UQA87962.1]
GH38
  K9E38_00160 [UQA87331.1]
GH43
  K9E38_01980 [UQA87658.1]
GH77
  K9E38_03715 (MalQ) [UQA86708.1]
  K9E38_02265 (MalQ) [UQA87711.1]
GH111
  K9E38_03060 [UQA87850.1]
GH185
  K9E38_01715 [UQA87613.1]
GHnc
  K9E38_01075 [UQA87494.1]
  K9E38_04540 [UQA86858.1]
GT2
  K9E38_04520 [UQA86855.1]
  K9E38_04630 [UQA86872.1]
  K9E38_04490 [UQA86850.1]
  K9E38_06885 [UQA87273.1]
  K9E38_04515 [UQA86854.1]
  K9E38_04500 [UQA87982.1]
GT4
  K9E38_05155 [UQA86964.1]
GT28
  K9E38_04810 [UQA86905.1]
GT35
  K9E38_03290 [UQA87894.1]
GT51
  K9E38_03830 [UQA86731.1]
  K9E38_04435 [UQA86839.1]
GT119
  K9E38_04805 [UQA86904.1]
  K9E38_03240 [UQA87884.1]
GTnc
  K9E38_00555 [UQA87401.1]
CE9
  K9E38_03455 (NagA) [UQA87923.1]
CBM34+GH13
  K9E38_00225 [UQA87344.1]
CBM48+GH13
  K9E38_03725 (PulA) [UQA86710.1]
  K9E38_00520 (GlgB) [UQA87395.1]
  K9E38_05280 (GlgX) [UQA86987.1]
CBM50
  K9E38_04745 [UQA86893.1]

This is Gardnerella vaginalis JNFY4.